# Vitamin B6 metabolism - Pseudoalteromonas tunicata
KEGG pathway ptu00750
Organism: Pseudoalteromonas tunicata (Prokaryotes > Bacteria > other Gammaproteobacteria > Pseudoalteromonas)
Projected from a reference pathway through KEGG orthologs, so not all of it need apply to this organism.
Class: Metabolism > Metabolism of cofactors and vitamins

Pyridoxal phosphate biosynthesis, erythrose-4P => pyridoxal-P (module M00124, complete in this genome):
Step 1: D-Erythrose 4-phosphate <=> 4-Phospho-D-erythronate. D-Erythrose 4-phosphate + NAD+ + H2O <=> 4-Phospho-D-erythronate + NADH + H+ (R01825, EC 1.2.1.72). Catalysed by D-erythrose 4-phosphate dehydrogenase: epd (PTUN_a3458).
Step 2: 4-Phospho-D-erythronate <=> 2-Oxo-3-hydroxy-4-phosphobutanoate. 4-Phospho-D-erythronate + NAD+ <=> 2-Oxo-3-hydroxy-4-phosphobutanoate + NADH + H+ (R04210, EC 1.1.1.290). Catalysed by erythronate-4-phosphate dehydrogenase: pdxB (PTUN_a1303).
Step 3: 2-Oxo-3-hydroxy-4-phosphobutanoate <=> O-Phospho-4-hydroxy-L-threonine. O-Phospho-4-hydroxy-L-threonine + 2-Oxoglutarate <=> 2-Oxo-3-hydroxy-4-phosphobutanoate + L-Glutamate (R05085, EC 2.6.1.52). Catalysed by phosphoserine aminotransferase: serC (PTUN_a2125).
Step 4: O-Phospho-4-hydroxy-L-threonine => 2-Amino-3-oxo-4-phosphonooxybutyrate. O-Phospho-4-hydroxy-L-threonine + NAD+ <=> 2-Amino-3-oxo-4-phosphonooxybutyrate + NADH + H+ (R05681, EC 1.1.1.262). Catalysed by 4-hydroxythreonine-4-phosphate dehydrogenase: pdxA (PTUN_a0959).
Step 5: 2-Amino-3-oxo-4-phosphonooxybutyrate => 3-Amino-2-oxopropyl phosphate. 2-Amino-3-oxo-4-phosphonooxybutyrate <=> 3-Amino-2-oxopropyl phosphate + CO2 (R07406, EC 1.1.1.262). Catalysed by 4-hydroxythreonine-4-phosphate dehydrogenase: pdxA.
Step 6: 3-Amino-2-oxopropyl phosphate => Pyridoxine phosphate. 3-Amino-2-oxopropyl phosphate + 1-Deoxy-D-xylulose 5-phosphate <=> Pyridoxine phosphate + Orthophosphate + 2 H2O (R05838, EC 2.6.99.2). Catalysed by pyridoxine 5-phosphate synthase: pdxJ (PTUN_a3238).
Step 7: Pyridoxine phosphate => Pyridoxal phosphate. Pyridoxine phosphate + Oxygen <=> Hydrogen peroxide + Pyridoxal phosphate (R00278, EC 1.4.3.5). Catalysed by pyridoxamine 5'-phosphate oxidase: pdxH (PTUN_a3352).

Further reactions:
O-Phospho-4-hydroxy-L-threonine => 4-Hydroxy-L-threonine. O-Phospho-4-hydroxy-L-threonine + H2O <=> 4-Hydroxy-L-threonine + Orthophosphate (R05086, EC 4.2.3.1). Catalysed by threonine synthase: thrC (PTUN_a3264).
Pyridoxine <=> Pyridoxal. Pyridoxine + Oxygen <=> Pyridoxal + Hydrogen peroxide (R01711, EC 1.4.3.5). Catalysed by pyridoxamine 5'-phosphate oxidase: pdxH.
Pyridoxamine phosphate => Pyridoxal phosphate. Pyridoxamine phosphate + H2O + Oxygen <=> Pyridoxal phosphate + Ammonia + Hydrogen peroxide (R00277, EC 1.4.3.5). Catalysed by pyridoxamine 5'-phosphate oxidase: pdxH.
Pyridoxamine <=> Pyridoxal. Pyridoxamine + H2O + Oxygen <=> Pyridoxal + Ammonia + Hydrogen peroxide (R01710, EC 1.4.3.5). Catalysed by pyridoxamine 5'-phosphate oxidase: pdxH.

Modules complete in this genome:
Pyridoxal phosphate biosynthesis, erythrose-4P => pyridoxal-P (M00124)
